DTTP biosynthesis in Streptomyces genisteinicus

Class: Pyrimidine metabolism. Proteins placed by automatic annotation (unreviewed entries).

Member: thymidylate synthase (FAD) (EC 2.1.1.148). Genes: thyX (IAG43_23670, A0A7H0HYL6)
  dUMP + (6R)-5,10-methylene-5,6,7,8-tetrahydrofolate + NADPH + H(+) = dTMP + (6S)-5,6,7,8-tetrahydrofolate + NADP(+) [RHEA:29043]
